Cofactor and Prosthetic Group Biosynthesis in Spiroplasma kunkelii CR2 3x
Subsystem of EMBL GEMs Spiroplasma kunkelii CR2 3x, a genome-scale metabolic model of Spiroplasma kunkelii CR2 3x. It holds 42 reactions and 23 genes.
The model file names no subsystems; reactions are grouped by the subsystem or pathway that their identifiers have in BiGG, VMH, KEGG or MetaCyc, so a group may be only a fragment of its pathway.

reaction | equation | compartment | EC | gene rule | PMID
Dihydrofolate synthase | ATP + Dihydropteroate + L-Glutamate → ADP + 7,8-Dihydrofolate + H+ + Phosphate | cytosol | 6.3.2.17 | WP_053390427.1 | -
Dihydrofolate reductase | 7,8-Dihydrofolate + H+ + NADPH ⇌ NADP+ + 5,6,7,8-Tetrahydrofolate | cytosol | 1.5.1.3 | WP_053391301.1 | -
1-hydroxy-2-methyl-2-(E)-butenyl 4-diphosphate reductase (dmpp) | H+ + 1-hydroxy-2-methyl-2-(E)-butenyl 4-diphosphate + NADH → Dimethylallyl diphosphate + H2O + NAD+ | cytosol | 1.17.1.2 | WP_053391064.1 or WP_053391311.1 | -
Dimethylallyltranstransferase | Dimethylallyl diphosphate + Isopentenyl diphosphate → Geranyl diphosphate + Diphosphate | cytosol | 2.5.1.1 | - | -
Geranyltranstransferase | Geranyl diphosphate + Isopentenyl diphosphate → Farnesyl diphosphate + Diphosphate | cytosol | 2.5.1.10 | - | -
Heme O synthase | Farnesyl diphosphate + H2O + Protoheme → Heme O + Diphosphate | cytosol | 2.5.1.- | - | -
Octaprenyl pyrophosphate synthase | Farnesyl diphosphate + 5 Isopentenyl diphosphate → All-trans-Octaprenyl diphosphate + 5 Diphosphate | cytosol | 2.5.1.90 | - | -
1,4-dihydroxy-2-naphthoate octaprenyltransferase | 1,4-Dihydroxy-2-naphthoate + All-trans-Octaprenyl diphosphate → 2-Demethylmenaquinone 8 + CO2 + H+ + Diphosphate | cytosol | - | - | -
S-adenosylmethione:2-demethylmenaquinone methyltransferase | 2-Demethylmenaquinone 8 + S-Adenosyl-L-methionine → S-Adenosyl-L-homocysteine + H+ + Menaquinone 8 | cytosol | - | - | -
1-deoxy-D-xylulose 5-phosphate synthase | Glyceraldehyde 3-phosphate + H+ + Pyruvate → CO2 + 1-deoxy-D-xylulose 5-phosphate | cytosol | 2.2.1.7 | WP_053391149.1 | -
1-deoxy-D-xylulose reductoisomerase | 1-deoxy-D-xylulose 5-phosphate + H+ + NADPH → 2-C-methyl-D-erythritol 4-phosphate + NADP+ | cytosol | 1.1.1.267 | WP_053391072.1 | -
2-C-methyl-D-erythritol 4-phosphate cytidylyltransferase | 2-C-methyl-D-erythritol 4-phosphate + CTP + H+ → 4-(cytidine 5'-diphospho)-2-C-methyl-D-erythritol + Diphosphate | cytosol | 2.7.7.60 | WP_053391547.1 | -
4-(cytidine 5'-diphospho)-2-C-methyl-D-erythritol kinase | 4-(cytidine 5'-diphospho)-2-C-methyl-D-erythritol + ATP → 2-phospho-4-(cytidine 5'-diphospho)-2-C-methyl-D-erythritol + ADP + H+ | cytosol | 2.7.1.148 | - | -
2-C-methyl-D-erythritol 2,4-cyclodiphosphate synthase | 2-phospho-4-(cytidine 5'-diphospho)-2-C-methyl-D-erythritol → 2-C-methyl-D-erythritol 2,4-cyclodiphosphate + CMP | cytosol | 4.6.1.12 | WP_053390456.1 | -
GTP cyclohydrolase I | GTP + H2O → 2-Amino-4-hydroxy-6-(erythro-1,2,3-trihydroxypropyl)dihydropteridine triphosphate + Formate + H+ | cytosol | 3.5.4.16 | - | -
Dihydroneopterin triphosphate pyrophosphatase | 2-Amino-4-hydroxy-6-(erythro-1,2,3-trihydroxypropyl)dihydropteridine triphosphate + H2O → Dihydroneopterin monophosphate + H+ + Diphosphate | cytosol | 3.6.1.67 | WP_053391185.1 | -
Dihydroneopterin monophosphate dephosphorylase | Dihydroneopterin monophosphate + H2O → Dihydroneopterin + Phosphate | cytosol | 3.6.1.- | WP_053391185.1 | -
GTP diphosphokinase | ATP + GTP → AMP + Guanosine 3'-diphosphate 5'-triphosphate + H+ | cytosol | 2.7.6.5 | WP_053391234.1 | -
Guanosine 3'-diphosphate 5'-triphosphate 3'-diphosphatase | Guanosine 3'-diphosphate 5'-triphosphate + H2O → GTP + Diphosphate | cytosol | 3.1.7.2 | - | -
1-hydroxy-2-methyl-2-(E)-butenyl 4-diphosphate reductase (ipdp) | H+ + 1-hydroxy-2-methyl-2-(E)-butenyl 4-diphosphate + NADH → H2O + Isopentenyl diphosphate + NAD+ | cytosol | 1.17.1.2 | WP_053391064.1 or WP_053391311.1 | -
NAD diphosphatase | H2O + NAD+ → AMP + 2 H+ + NMN | cytosol | 3.6.1.9 | WP_053391384.1 | -
Nicotinamide-nucleotide adenylyltransferase | ATP + H+ + NMN → NAD+ + Diphosphate | cytosol | 2.7.7.18 | WP_053391136.1 | -
Nicotinamide-nucleotide amidase | H2O + NMN → Ammonium + Nicotinate D-ribonucleotide | cytosol | 3.5.1.42 | - | -
NAD kinase | ATP + NAD+ → ADP + H+ + NADP+ | cytosol | 2.7.1.23 | WP_053390594.1 | -
NADP phosphatase | H2O + NADP+ → NAD+ + Phosphate | cytosol | 3.1.3.- | - | -
NAD synthase (nh3) | ATP + Deamino-NAD+ + Ammonium → AMP + H+ + NAD+ + Diphosphate | cytosol | 6.3.1.5 | WP_053391180.1 | -
Nicotinamidase | H2O + Nicotinamide → Nicotinate + Ammonium | cytosol | 3.5.1.19 | WP_053390451.1 | -
Naphthoate synthase | O-Succinylbenzoyl-CoA → CoA + 1,4-Dihydroxy-2-naphthoate | cytosol | 4.1.3.36 | - | -
Pantothenate kinase | ATP + (R)-Pantothenate → D-4'-Phosphopantothenate + ADP + H+ | cytosol | 2.7.1.33 | WP_053390843.1 | -
Phosphopantothenoylcysteine decarboxylase | N-((R)-4-Phosphopantothenoyl)-L-cysteine + H+ → CO2 + Pantetheine 4'-phosphate | cytosol | 4.1.1.36 | - | -
Pantetheine-phosphate adenylyltransferase | ATP + H+ + Pantetheine 4'-phosphate → Dephospho-CoA + Diphosphate | cytosol | 2.7.7.3 | WP_053390489.1 | -
Dephospho-CoA kinase | ATP + Dephospho-CoA → ADP + CoA + H+ | cytosol | 2.7.1.24 | WP_053390650.1 | -
Riboflavin kinase | ATP + Riboflavin → ADP + FMN + H+ | cytosol | 2.7.1.26 | WP_053390845.1 | -
FMN adenylyltransferase | ATP + FMN + H+ → FAD + Diphosphate | cytosol | 2.7.7.2 | WP_053390845.1 | -
Thiamine kinase | ATP + Thiamin → ADP + H+ + Thiamin monophosphate | cytosol | 2.7.1.89 | - | -
Thiamine-phosphate kinase | ATP + Thiamin monophosphate → ADP + Thiamine diphosphate | cytosol | 2.7.4.16 | - | -
Glutamate-1-semialdehyde aminotransferase | L-Glutamate 1-semialdehyde ⇌ 5-Amino-4-oxopentanoate | cytosol | 5.4.3.8 | - | -
Porphobilinogen synthase | 2 5-Amino-4-oxopentanoate → H+ + 2 H2O + Porphobilinogen | cytosol | 4.2.1.24 | - | -
Glutamyl-tRNA reductase | L-Glutamyl-tRNA(Glu) + H+ + NADPH → L-Glutamate 1-semialdehyde + NADP+ + TRNA (Glu) | cytosol | 1.2.1.70 | - | -
Glutamyl-tRNA synthetase | ATP + L-Glutamate + TRNA (Glu) → AMP + L-Glutamyl-tRNA(Glu) + Diphosphate | cytosol | 6.1.1.24 | WP_053390457.1 | -
Pyridoxal kinase | ATP + Pyridoxal → ADP + H+ + Pyridoxal 5'-phosphate | cytosol | 2.7.1.35 | - | -
Pyridoxal 5-phosphate phosphatase | H2O + Pyridoxal 5'-phosphate → Phosphate + Pyridoxal | cytosol | 3.1.3.74 | WP_053390564.1 or WP_053391318.1 or WP_053391448.1 | -

Genes: WP_053391301.1, WP_053390427.1, WP_053391064.1, WP_053391311.1, WP_053391185.1, WP_053390650.1, WP_053391072.1, WP_053391149.1, WP_053390845.1, WP_053390457.1, WP_053391234.1, WP_053390456.1, WP_053391547.1, WP_053391384.1, WP_053390594.1, WP_053391180.1, WP_053391136.1, WP_053390451.1, WP_053390843.1, WP_053390489.1, WP_053390564.1, WP_053391318.1, WP_053391448.1